UDP-alpha-D-glucuronate biosynthesis in Mucilaginibacter corticis

Class: Nucleotide-sugar biosynthesis. Proteins placed by automatic annotation (unreviewed entries).

Sub-pathway: UDP-alpha-D-glucuronate from UDP-alpha-D-glucose
Step 1 of 1: UDP-glucose 6-dehydrogenase (EC 1.1.1.22). Genes: FO440_08630 (A0A556MWB3)
  UDP-alpha-D-glucose + 2 NAD(+) + H2O = UDP-alpha-D-glucuronate + 2 NADH + 3 H(+) [RHEA:23596]
